One subsystem of 16bestgem Dictyota dichotoma MALE, a genome-scale metabolic model of Dictyota dichotoma: 8 reactions and 16 genes.

1. 3,4-Dihydroxy-2-butanone 4-phosphate synthase
   D-ribulose 5-phosphate -> H+ + formate + 1-deoxy-L-glycero-tetrulose 4-phosphate  (cytosol)
   Genes: (D_dichotoma_M_contig311_10776_1) or (D_dichotoma_M_contig718_18078_1) or (D_dichotoma_M_contig313_10821_1) or (D_dichotoma_M_contig240_8209_1) or (D_dichotoma_M_contig167_4625_1)

2. GTP 7,8-8,9-dihydrolase (pyrophosphate-forming)
   4 H2O + GTP -> 3 H+ + 2 phosphate + 2,5-diamino-6-(5-phospho-D-ribosylamino)pyrimidin-4(3H)-one + formate  (cytosol)
   Genes: (D_dichotoma_M_contig167_4625_1) or (D_dichotoma_M_contig313_10821_1) or (D_dichotoma_M_contig718_18078_1) or (D_dichotoma_M_contig311_10776_1) or (D_dichotoma_M_contig240_8209_1) or (D_dichotoma_M_contig1452_3316_1)

3. 2,5-Diamino-6-hydroxy-4-(5-phosphoribosylamino)-pyrimidine
   H+ + H2O + 2,5-diamino-6-(5-phospho-D-ribosylamino)pyrimidin-4(3H)-one -> 5-amino-6-(5-phospho-D-ribosylamino)uracil + ammonium  (cytosol)
   Genes: (D_dichotoma_M_contig240_8209_1) or (D_dichotoma_M_contig311_10776_1) or (D_dichotoma_M_contig352_11926_1)

4. 5-amino-6-(5-phosphoribitylamino)uracil:NADP+ 1'-oxidoreductase
   5-amino-6-(5-phospho-D-ribosylamino)uracil + NADPH + H+ -> 5-amino-6-(5-phospho-D-ribitylamino)uracil + NADP+  (cytosol)
   Genes: (D_dichotoma_M_contig240_8209_1) or (D_dichotoma_M_contig311_10776_1) or (D_dichotoma_M_contig352_11926_1)

5. pyrimidine phosphatase
   5-amino-6-(5-phospho-D-ribitylamino)uracil + H2O -> 5-amino-6-(D-ribitylamino)uracil + phosphate  (cytosol)
   Genes: D_dichotoma_M_contig2034_6498_1

6. 6,7-Dimethyl-8-(1-D-ribityl)lumazine:6,7-dimethyl-8-(1-D-ribityl)
   2 6,7-dimethyl-8-(1-D-ribityl)lumazine + H+ -> 5-amino-6-(D-ribitylamino)uracil + riboflavin  (cytosol)
   Genes: D_dichotoma_M_contig3020_10489_1

7. ATP:riboflavin 5'-phosphotransferase
   ATP + riboflavin -> FMN + ADP + H+  (cytosol)
   Genes: (D_dichotoma_M_contig231_7822_1 and D_dichotoma_M_contig231_7824_1 and D_dichotoma_M_contig829_19083_1) or (D_dichotoma_M_contig829_19083_1) or (D_dichotoma_M_contig231_7822_1) or (D_dichotoma_M_contig231_7822_1 and D_dichotoma_M_contig231_7824_1) or (D_dichotoma_M_contig3483_11816_1) or (D_dichotoma_M_contig1061_589_1)

8. ATP:FMN adenylyltransferase
   FMN + ATP + H+ <-> FAD + diphosphate  (cytosol)
   Genes: (D_dichotoma_M_contig231_7822_1) or (D_dichotoma_M_contig1740_4987_1) or (D_dichotoma_M_contig913_19873_1) or (D_dichotoma_M_contig231_7822_1 and D_dichotoma_M_contig231_7824_1) or (D_dichotoma_M_contig1740_4987_1 and D_dichotoma_M_contig913_19873_1) or (D_dichotoma_M_contig829_19083_1) or (D_dichotoma_M_contig231_7822_1 and D_dichotoma_M_contig231_7824_1 and D_dichotoma_M_contig829_19083_1) or (D_dichotoma_M_contig3483_11816_1)

Subsystem: flavin biosynthesis I (bacteria and plants)